Organism: Phyllobacterium phragmitis. Proteins placed by automatic annotation (unreviewed entries).

Sub-pathway: XMP from IMP
Step 1 of 1: IMP dehydrogenase (EC 1.1.1.205). Genes: guaB (C5748_12315, A0A2S9IR61)
  IMP + NAD(+) + H2O = XMP + NADH + H(+) [RHEA:11708]

Pathway: XMP biosynthesis via de novo pathway (purine metabolism) in Phyllobacterium phragmitis.
